Organism: Chroogloeocystis siderophila 5.2 s.c.1. Proteins placed by automatic annotation (unreviewed entries).

Sub-pathway: FAD from FMN
Step 1 of 1: FAD synthase (EC 2.7.7.2); riboflavin kinase (EC 2.7.1.26). Genes: NIES1031_21175 (A0A1U7HDW1)
  FMN + ATP + H(+) = FAD + diphosphate [RHEA:17237]
  riboflavin + ATP = FMN + ADP + H(+) [RHEA:14357]

Pathway: FAD biosynthesis (cofactor biosynthesis) in Chroogloeocystis siderophila 5.2 s.c.1.
